DUMP biosynthesis in Marinospirillum alkaliphilum DSM 21637

Class: Pyrimidine metabolism. Proteins placed by automatic annotation (unreviewed entries).

Sub-pathway: dUMP from dCTP (dUTP route)
Step 1 of 2: dCTP deaminase (EC 3.5.4.13). Genes: dcd (SAMN02745752_02919, A0A1K2A2I1)
  dCTP + H2O + H(+) = dUTP + NH4(+) [RHEA:22680]
Step 2 of 2: dUTP diphosphatase (EC 3.6.1.23). Genes: dut (SAMN02745752_01309, A0A1K1W7U6)
  dUTP + H2O = dUMP + diphosphate + H(+) [RHEA:10248]
